Organism: Pontibacter korlensis X14-1T, genome GCF_000973725.1 (Bacteroidota); 6 of 9 orthologous groups of one pathway present.

- NadC, Nicotinate-nucleotide pyrophosphorylase (COG0157; EC 2.4.2.19): PKOR_RS06010 (WP_046309693.1, 285 aa)
  nicotinate beta-D-ribonucleotide + CO2 + diphosphate = quinolinate + 5-phospho-alpha-D-ribose 1-diphosphate + 2 H(+)
- PncB, Nicotinate phosphoribosyltransferase (COG1488; EC 6.3.4.21): PKOR_RS12705 (WP_046311206.1, 488 aa)
  5-phospho-alpha-D-ribose 1-diphosphate + nicotinate + ATP + H2O = nicotinate beta-D-ribonucleotide + ADP + phosphate + diphosphate
- NadD, Nicotinate mononucleotide adenylyltransferase (COG1057; EC 2.7.7.18): PKOR_RS08360 (WP_046310154.1, 190 aa)
  nicotinate beta-D-ribonucleotide + ATP + H(+) = deamido-NAD(+) + diphosphate
- NadE, NAD+ synthase (COG0171; EC 6.3.1.5): PKOR_RS10555 (WP_046310641.1, 628 aa)
  deamido-NAD(+) + NH4(+) + ATP = AMP + diphosphate + NAD(+) + H(+)
- PncC, Nicotinamide mononucleotide deamidase (COG1546; EC 3.5.1.42): PKOR_RS00995 (WP_046308682.1, 419 aa), PKOR_RS01120 (WP_235337101.1, 177 aa)
  beta-nicotinamide D-ribonucleotide + H2O = nicotinate beta-D-ribonucleotide + NH4(+)
- NadR3, Ribosylnicotinamide kinase (COG3172; EC 2.7.1.22): PKOR_RS08885 (WP_046310240.1, 172 aa)
  beta-nicotinamide D-riboside + ATP = beta-nicotinamide D-ribonucleotide + ADP + H(+)
Not found in this genome: NadB (COG0029), NadA (COG0379), NadR (COG1056)

Pathway or system: NAD biosynthesis.
